Pantothenate and coenzyme A biosynthesis III

Organism: Oryza sativa Indica Group
Source: Plant Reactome R-OSI-1119394

Inferred computationally, by protein orthology, from the curated rice pathway; names of forms and residue numbers follow that pathway's proteins.

Parent pathway: Cofactor biosyntheses

Steps, following the curated links (steps without a link are placed after those that make their inputs):

Step 1: pantoyl lactone+beta-alanine->pantothenate
Equation: pantoyl lactone + b-Ala -> PanK
Compartment: cytosol
Catalyst: BGIOSGA013959, pantoate-beta-alanine ligase activity (EC 6.3.2.1)
Where:
  pantoyl lactone = (R)-pantolactone
  b-Ala = beta-alanine zwitterion
  PanK = (R)-pantothenate
Followed by: step 2

Step 2: Pantothenate kinase
Equation: PanK + ATP -> ADP + PPanK
Compartment: cytosol
Catalyst: Pantothenate kinase.
Where:
  PPanK = (R)-4'-phosphonatopantothenate(3-)
  Pantothenate kinase. = any of BGIOSGA022807, BGIOSGA031144, BGIOSGA031048, BGIOSGA029043
Follows, from another pathway: Pantoate--beta-alanine ligase (in Pantothenate biosynthesis I)

Step 3: Pantetheine-phosphate adenylyltransferase
Equation: ATP + PPANT -> DP-CoA + PPi
Compartment: cytosol
Catalyst: BGIOSGA031502
Where:
  PPANT = D-pantetheine 4'-phosphate(2-)
  DP-CoA = 3'-dephospho-CoA(2-)

Members (6): BGIOSGA013959, BGIOSGA022807, BGIOSGA029043, BGIOSGA031048, BGIOSGA031144, BGIOSGA031502